Cytoskeleton organisation > actin and tubulin folding > post-CCT Tubulin folding pathway > TFC tubulin folding cofactors > cofactor (TFC-A)
Avicennia marina, MapMan bin assignment (PLAZA 5.0)

Identifier: 20.3.3.1.1
Parent bin: Cytoskeleton organisation > actin and tubulin folding > post-CCT Tubulin folding pathway > TFC tubulin folding cofactors

Genes assigned to this bin (1):
- MSTRG.28140
